One subsystem of AGORA2 Collinsella intestinalis DSM 13280, a genome-scale metabolic model of Collinsella intestinalis DSM 13280, version 2.01: 6 reactions and 5 genes.

1. Deoxycytidine Deaminase, EC 3.5.4.5
   Deoxycytidine + H2O + H+ => Deoxyuridine + Ammonium  (cytosol)
   Genes: 521003.7.peg.1424

2. NAD dependent dihydoorotic acid dehydrogenase
   (S)-dihydroorotate + NAD+ => H+ + NADH + Orotate  (cytosol)
   Genes: 521003.7.982_10.peg or 521003.7.983_11.peg

3. DUTP Diphosphatase, EC 3.6.1.-, 3.6.1.23, 3.6.1.9
   dUTP + H2O => dUMP + H+ + Diphosphate  (cytosol)
   Genes: 521003.7.peg.1146

4. Cytidine Deaminase, EC 3.5.4.5
   Cytidine + H2O + H+ => Ammonium + Uridine  (cytosol)
   Genes: 521003.7.peg.1424

5. Pyrimidine-Nucleoside Phosphorylase (Uracil), EC 2.4.2.2, 2.4.2.3
   phosphate + Uridine <=> alpha-D-Ribose 1-phosphate + uracil  (cytosol)
   Genes: 521003.7.peg.1425

6. pyrimidine nucleoside phosphorylase cytosine, EC 2.4.2.2
   cytosine + alpha-D-Ribose 1-phosphate <=> Cytidine + phosphate  (cytosol)
   Genes: 521003.7.peg.1425

Subsystem: Pyrimidine catabolism